PpGpp biosynthesis in Photobacterium lutimaris

Class: Purine metabolism. Proteins placed by automatic annotation (unreviewed entries).

Sub-pathway: ppGpp from GDP
Step 1 of 1: guanosine-3',5'-bis(diphosphate) 3'-diphosphatase (EC 3.1.7.2). Genes: C9I99_15235 (A0A2T3IWT9)
  guanosine 3',5'-bis(diphosphate) + H2O = GDP + diphosphate + H(+) [RHEA:14253]

Sub-pathway: ppGpp from GTP
Step 2 of 2: guanosine-5'-triphosphate,3'-diphosphate diphosphatase (EC 3.6.1.40). Genes: gppA (C9I99_14800, A0A2T3IWK4)
  guanosine 3'-diphosphate 5'-triphosphate + H2O = guanosine 3',5'-bis(diphosphate) + phosphate + H(+) [RHEA:13073]
